MapMan bin: Cytoskeleton organisation > microfilament network > actin organisation > regulator protein (WALLIN)
Species: Gossypium hirsutum
Database: MapMan bin assignment (PLAZA 5.0)
Identifier: 20.2.3.3
Parent bin: Cytoskeleton organisation > microfilament network > actin organisation

Genes assigned to this bin (2):
- Gohir.A01G182700
- Gohir.D01G173800
